# Cytoskeleton organisation > microfilament network > actin-membrane compartment interaction > NET-type actin-membrane nexus protein families > actin-binding protein (NET2)

Organism: Oryza sativa Japonica Group
Source: MapMan bin assignment (MapMan store resource 541)

Genes assigned to this bin (5):
- LOC107277721 (protein NETWORKED 2D)
- LOC4324309 (protein NETWORKED 2D)
- LOC4327456 (protein NETWORKED 2A)
- LOC4339048 (protein NETWORKED 2A)
- LOC4344401 (protein NETWORKED 2D)

Identifier: 20.2.5.1.2
Parent bin: Cytoskeleton organisation > microfilament network > actin-membrane compartment interaction > NET-type actin-membrane nexus protein families
